Protoporphyrin-IX biosynthesis in Lachnoanaerobaculum saburreum F0468

Class: Porphyrin-containing compound metabolism. Proteins placed by automatic annotation (unreviewed entries).

Sub-pathway: 5-aminolevulinate from L-glutamyl-tRNA(Glu)
Step 1 of 2: glutamyl-tRNA reductase (EC 1.2.1.70). Genes: hemA (HMPREF9970_1764, I0R639)
  (S)-4-amino-5-oxopentanoate + tRNA(Glu) + NADP(+) = L-glutamyl-tRNA(Glu) + NADPH + H(+) [RHEA:12344]
Step 2 of 2: glutamate-1-semialdehyde 2,1-aminomutase (EC 5.4.3.8). Genes: hemL (HMPREF9970_1765, I0R638)
  (S)-4-amino-5-oxopentanoate = 5-aminolevulinate [RHEA:14265]

Sub-pathway: coproporphyrinogen-III from 5-aminolevulinate
Step 1 of 4: porphobilinogen synthase (EC 4.2.1.24). Genes: hemB (HMPREF9970_1769, I0R673)
  2 5-aminolevulinate = porphobilinogen + 2 H2O + H(+) [RHEA:24064]
